EMBL GEMs Paraburkholderia sprentiae WSM5005: Tyrosine metabolism
Organism: Paraburkholderia sprentiae WSM5005
7 reactions and 8 genes.
The model file names no subsystems; reactions are grouped by the subsystem or pathway that their identifiers have in BiGG, VMH, KEGG or MetaCyc, so a group may be only a fragment of its pathway.

- 3-(4-Hydroxyphenyl)pyruvate + O2 -> CO2 + Homogentisate in the cytosol. 4 Hydroxyphenylpyruvateoxygen oxidoreductase (EC 1.13.11.27), encoded by WP_027199106.1.
- O2 + Homogentisate -> H+ + 4 Maleylacetoacetate in the cytosol. Homogentisateoxygen 1 2 oxidoreductase  decyclizing (EC 1.13.11.5), encoded by WP_027196793.1.
- 4 Maleylacetoacetate -> 4 Fumarylacetoacetate in the cytosol. Maleylacetoacetate isomerase (EC 5.2.1.2), encoded by WP_027195902.1.
- H2O + 4 Fumarylacetoacetate -> Acetoacetate + Fumarate + H+ in the cytosol. Fumarylacetoacetase (EC 3.7.1.2), encoded by WP_027195903.1.
- 5-Carboxymethyl-2-hydroxymuconate -> 5-Carboxy-2-oxohept-3-enedioate in the cytosol. 5 carboxymethyl 2 hydroxymuconate delta isomerase (EC 5.3.3.10), no gene assigned.
- 2-Hydroxyhepta-2-4-dienedioate <-> 2-Oxohept-3-ene-1,7-dioate in the cytosol. 2-hydroxyhepta-2,4-diene-1,7-dioate isomerase, encoded by WP_027194252.1 or WP_027194454.1 or WP_027195380.1.
- H2O + 2-Oxohept-3-ene-1,7-dioate -> 2,4-Dihydroxyhept-2-enedioate in the cytosol. 2-oxo-hept-3-ene-1,7-dioate hydratase (EC 4.2.1.-), encoded by WP_082194433.1.

Genes: WP_027199106.1, WP_027195903.1, WP_027196793.1, WP_027194252.1, WP_027194454.1, WP_027195380.1, WP_027195902.1, WP_082194433.1